# Thhalv10019499m.g targets

Organism: Eutrema salsugineum
Source: PlantRegMap
Method: promoter scan with the factor's binding motif, no further support

Genes with the motif in their promoter (441):
Thhalv10000072m.g Thhalv10000080m.g Thhalv10000083m.g Thhalv10000101m.g Thhalv10000125m.g Thhalv10000134m.g Thhalv10000158m.g Thhalv10000222m.g Thhalv10000242m.g Thhalv10000578m.g Thhalv10000916m.g Thhalv10000963m.g Thhalv10001029m.g Thhalv10001087m.g Thhalv10001173m.g Thhalv10001264m.g Thhalv10001280m.g Thhalv10001282m.g Thhalv10001290m.g Thhalv10001544m.g Thhalv10001550m.g Thhalv10001610m.g Thhalv10001611m.g Thhalv10001651m.g Thhalv10001699m.g
Thhalv10001702m.g Thhalv10001714m.g Thhalv10001798m.g Thhalv10001837m.g Thhalv10001840m.g Thhalv10001854m.g Thhalv10001860m.g Thhalv10001875m.g Thhalv10001903m.g Thhalv10001939m.g Thhalv10002005m.g Thhalv10002030m.g Thhalv10002054m.g Thhalv10002071m.g Thhalv10002079m.g Thhalv10002110m.g Thhalv10002112m.g Thhalv10002235m.g Thhalv10002273m.g Thhalv10002275m.g Thhalv10002383m.g Thhalv10002461m.g Thhalv10002485m.g Thhalv10002544m.g Thhalv10002588m.g
Thhalv10002782m.g Thhalv10002876m.g Thhalv10002995m.g Thhalv10003038m.g Thhalv10003124m.g Thhalv10003233m.g Thhalv10003335m.g Thhalv10003544m.g Thhalv10003601m.g Thhalv10003617m.g Thhalv10003629m.g Thhalv10003655m.g Thhalv10003815m.g Thhalv10003883m.g Thhalv10003901m.g Thhalv10003911m.g Thhalv10003969m.g Thhalv10004209m.g Thhalv10004226m.g Thhalv10004239m.g Thhalv10004260m.g Thhalv10004271m.g Thhalv10004335m.g Thhalv10004387m.g Thhalv10004405m.g
Thhalv10004506m.g Thhalv10004576m.g Thhalv10004599m.g Thhalv10004690m.g Thhalv10004840m.g Thhalv10004883m.g Thhalv10004920m.g Thhalv10004961m.g Thhalv10005046m.g Thhalv10005254m.g Thhalv10005377m.g Thhalv10005443m.g Thhalv10005449m.g Thhalv10005505m.g Thhalv10005619m.g Thhalv10005623m.g Thhalv10005649m.g Thhalv10005802m.g Thhalv10005844m.g Thhalv10005854m.g Thhalv10005860m.g Thhalv10005929m.g Thhalv10005956m.g Thhalv10006059m.g Thhalv10006130m.g
Thhalv10006136m.g Thhalv10006177m.g Thhalv10006200m.g Thhalv10006371m.g Thhalv10006403m.g Thhalv10006551m.g Thhalv10006566m.g Thhalv10006672m.g Thhalv10006673m.g Thhalv10006867m.g Thhalv10006890m.g Thhalv10006939m.g Thhalv10006946m.g Thhalv10006948m.g Thhalv10006976m.g Thhalv10007015m.g Thhalv10007018m.g Thhalv10007175m.g Thhalv10007226m.g Thhalv10007243m.g Thhalv10007304m.g Thhalv10007586m.g Thhalv10007588m.g Thhalv10007597m.g Thhalv10007632m.g
Thhalv10007685m.g Thhalv10007790m.g Thhalv10007812m.g Thhalv10007821m.g Thhalv10007925m.g Thhalv10007953m.g Thhalv10008001m.g Thhalv10008025m.g Thhalv10008041m.g Thhalv10008172m.g Thhalv10008225m.g Thhalv10008308m.g Thhalv10008474m.g Thhalv10008517m.g Thhalv10008586m.g Thhalv10008590m.g Thhalv10008618m.g Thhalv10008637m.g Thhalv10008700m.g Thhalv10008803m.g Thhalv10008927m.g Thhalv10009035m.g Thhalv10009048m.g Thhalv10009056m.g Thhalv10009172m.g
Thhalv10009175m.g Thhalv10009386m.g Thhalv10009545m.g Thhalv10009571m.g Thhalv10009815m.g Thhalv10009833m.g Thhalv10009937m.g Thhalv10010051m.g Thhalv10010099m.g Thhalv10010114m.g Thhalv10010128m.g Thhalv10010203m.g Thhalv10010238m.g Thhalv10010286m.g Thhalv10010331m.g Thhalv10010410m.g Thhalv10010417m.g Thhalv10010418m.g Thhalv10010456m.g Thhalv10010521m.g Thhalv10010564m.g Thhalv10010628m.g Thhalv10010637m.g Thhalv10010801m.g Thhalv10010814m.g
Thhalv10010861m.g Thhalv10011051m.g Thhalv10011060m.g Thhalv10011139m.g Thhalv10011184m.g Thhalv10011245m.g Thhalv10011497m.g Thhalv10011556m.g Thhalv10011710m.g Thhalv10011715m.g Thhalv10011768m.g Thhalv10011931m.g Thhalv10011992m.g Thhalv10012025m.g Thhalv10012091m.g Thhalv10012121m.g Thhalv10012226m.g Thhalv10012450m.g Thhalv10012499m.g Thhalv10012533m.g Thhalv10012720m.g Thhalv10012754m.g Thhalv10012790m.g Thhalv10012869m.g Thhalv10012885m.g
Thhalv10012920m.g Thhalv10012986m.g Thhalv10013010m.g Thhalv10013018m.g Thhalv10013229m.g Thhalv10013245m.g Thhalv10013255m.g Thhalv10013341m.g Thhalv10013369m.g Thhalv10013396m.g Thhalv10013408m.g Thhalv10013424m.g Thhalv10013455m.g Thhalv10013758m.g Thhalv10013762m.g Thhalv10013828m.g Thhalv10013912m.g Thhalv10014089m.g Thhalv10014094m.g Thhalv10014221m.g Thhalv10014227m.g Thhalv10014331m.g Thhalv10014343m.g Thhalv10014347m.g Thhalv10014474m.g
Thhalv10014497m.g Thhalv10014561m.g Thhalv10014704m.g Thhalv10014757m.g Thhalv10014972m.g Thhalv10015018m.g Thhalv10015063m.g Thhalv10015145m.g Thhalv10015375m.g Thhalv10015376m.g Thhalv10015475m.g Thhalv10015611m.g Thhalv10015630m.g Thhalv10015665m.g Thhalv10015668m.g Thhalv10015849m.g Thhalv10015918m.g Thhalv10016069m.g Thhalv10016131m.g Thhalv10016144m.g Thhalv10016174m.g Thhalv10016181m.g Thhalv10016221m.g Thhalv10016249m.g Thhalv10016276m.g
Thhalv10016455m.g Thhalv10016462m.g Thhalv10016536m.g Thhalv10016539m.g Thhalv10016557m.g Thhalv10016594m.g Thhalv10016597m.g Thhalv10016607m.g Thhalv10016632m.g Thhalv10016634m.g Thhalv10016651m.g Thhalv10016799m.g Thhalv10016813m.g Thhalv10016826m.g Thhalv10016888m.g Thhalv10016956m.g Thhalv10016962m.g Thhalv10016972m.g Thhalv10017060m.g Thhalv10017103m.g Thhalv10017149m.g Thhalv10017233m.g Thhalv10017353m.g Thhalv10017392m.g Thhalv10017496m.g
Thhalv10017579m.g Thhalv10017687m.g Thhalv10017920m.g Thhalv10017960m.g Thhalv10017971m.g Thhalv10017976m.g Thhalv10018092m.g Thhalv10018099m.g Thhalv10018109m.g Thhalv10018151m.g Thhalv10018219m.g Thhalv10018253m.g Thhalv10018288m.g Thhalv10018354m.g Thhalv10018556m.g Thhalv10018562m.g Thhalv10018612m.g Thhalv10018859m.g Thhalv10018894m.g Thhalv10018976m.g Thhalv10019058m.g Thhalv10019076m.g Thhalv10019140m.g Thhalv10019211m.g Thhalv10019242m.g
Thhalv10019311m.g Thhalv10019378m.g Thhalv10019584m.g Thhalv10019710m.g Thhalv10019723m.g Thhalv10019733m.g Thhalv10019785m.g Thhalv10019885m.g Thhalv10019905m.g Thhalv10019926m.g Thhalv10019944m.g Thhalv10019957m.g Thhalv10019977m.g Thhalv10020048m.g Thhalv10020092m.g Thhalv10020111m.g Thhalv10020137m.g Thhalv10020138m.g Thhalv10020300m.g Thhalv10020337m.g Thhalv10020387m.g Thhalv10020561m.g Thhalv10020567m.g Thhalv10020606m.g Thhalv10020667m.g
Thhalv10020671m.g Thhalv10020721m.g Thhalv10020989m.g Thhalv10021092m.g Thhalv10021156m.g Thhalv10021228m.g Thhalv10021259m.g Thhalv10021294m.g Thhalv10021309m.g Thhalv10021509m.g Thhalv10021626m.g Thhalv10021734m.g Thhalv10021755m.g Thhalv10021831m.g Thhalv10021994m.g Thhalv10022089m.g Thhalv10022109m.g Thhalv10022298m.g Thhalv10022468m.g Thhalv10022632m.g Thhalv10022648m.g Thhalv10022759m.g Thhalv10022776m.g Thhalv10022839m.g Thhalv10022887m.g
Thhalv10022947m.g Thhalv10022978m.g Thhalv10023008m.g Thhalv10023094m.g Thhalv10023346m.g Thhalv10023424m.g Thhalv10023544m.g Thhalv10023602m.g Thhalv10023725m.g Thhalv10023806m.g Thhalv10023895m.g Thhalv10023899m.g Thhalv10023958m.g Thhalv10024037m.g Thhalv10024163m.g Thhalv10024253m.g Thhalv10024260m.g Thhalv10024285m.g Thhalv10024426m.g Thhalv10024427m.g Thhalv10024513m.g Thhalv10024564m.g Thhalv10024627m.g Thhalv10024647m.g Thhalv10024668m.g
Thhalv10024716m.g Thhalv10024746m.g Thhalv10024775m.g Thhalv10024812m.g Thhalv10024830m.g Thhalv10024840m.g Thhalv10024885m.g Thhalv10024926m.g Thhalv10025092m.g Thhalv10025200m.g Thhalv10025275m.g Thhalv10025437m.g Thhalv10025450m.g Thhalv10025602m.g Thhalv10025671m.g Thhalv10025815m.g Thhalv10025818m.g Thhalv10025876m.g Thhalv10025976m.g Thhalv10026028m.g Thhalv10026072m.g Thhalv10026094m.g Thhalv10026122m.g Thhalv10026248m.g Thhalv10026261m.g
Thhalv10026346m.g Thhalv10026518m.g Thhalv10026689m.g Thhalv10026700m.g Thhalv10026880m.g Thhalv10026906m.g Thhalv10027043m.g Thhalv10027406m.g Thhalv10027466m.g Thhalv10027580m.g Thhalv10027603m.g Thhalv10027628m.g Thhalv10027864m.g Thhalv10027943m.g Thhalv10028061m.g Thhalv10028075m.g Thhalv10028132m.g Thhalv10028135m.g Thhalv10028377m.g Thhalv10028400m.g Thhalv10028514m.g Thhalv10028568m.g Thhalv10028602m.g Thhalv10028635m.g Thhalv10028728m.g
Thhalv10028761m.g Thhalv10028776m.g Thhalv10028803m.g Thhalv10028845m.g Thhalv10029064m.g Thhalv10029086m.g Thhalv10029114m.g Thhalv10029123m.g Thhalv10029124m.g Thhalv10029138m.g Thhalv10029140m.g Thhalv10029222m.g Thhalv10029233m.g Thhalv10029327m.g Thhalv10029328m.g Thhalv10029405m.g
